1445614.3 (emmamglass/ProbioticsAndWomensHealth): Exchange and demand reactions
Organism: Actinotignum sanguinis
51 reactions.

Boundary reactions, extracellular, both ways: L-Phenylalanine; Adenosine; Nicotinamide; L-Tryptophan; Cl-; PAN; L-Glutamate; Pyridoxol; Riboflavin; Co2+; L-Tyrosine; L-Threonine; Ca2+; Folate; Oxaloacetate; K+; Thiamin; L-Proline; Thyminose; BIOT; Nitrate; N2; Phosphate; Mn2+; 3-Oxalomalate; Na+; L-Cysteine; L-Valine; Mg; L-Histidine; Tetrathionate; L-Leucine; Deoxyuridine; Fe2+; L-Methionine; Citrulline; H+; H2O; Ubiquinol-8; Nitrite; L-Alanine; L-Arginine; L-Asparagine; L-Aspartate; L-Glutamine; Glycine; L-Isoleucine; L-Lysine; L-Serine; D-Glucose.
Boundary reactions, cytosol, leaves the system: Biomass.